# RNA biosynthesis > transcriptional regulation > MYB  transcription factor superfamily > transcription factor (MYB-related)

Organism: Oryza sativa Japonica Group
Source: MapMan bin assignment (MapMan store resource 541)

Genes assigned to this bin (44):
LOC107275548, LOC107275704, LOC107275743, LOC107275902, LOC107276546, LOC107277348, LOC107277648, LOC107277982, LOC107278186, LOC136357473, LOC4323963, LOC4324094, LOC4324783, LOC4324820, LOC4325363, LOC4325454, LOC4326605, LOC4326766, LOC4327305, LOC4329631, LOC4330464, LOC4332208, LOC4334269, LOC4337399, LOC4338039,
LOC4338925, LOC4338957, LOC4339715, LOC4339780, LOC4344015, LOC4344650, LOC4344664, LOC4344711, LOC4349385, LOC_Os01g43180, LOC_Os03g63890, LOC_Os04g27410, LOC_Os05g37040, LOC_Os05g37050, LOC_Os06g07640, LOC_Os06g07650, LOC_Os06g07660, LOC_Os06g07740, MYBS2

Identifier: 15.5.2.2
Parent bin: RNA biosynthesis > transcriptional regulation > MYB  transcription factor superfamily
